Folate biosynthesis in Hypericibacter adhaerens R5959

Genome GCF_008728835.1 (Alphaproteobacteria); 6 of 9 orthologous groups present.

- FolE, GTP cyclohydrolase I (COG0302; EC 3.5.4.16): FRZ61_RS03070 (WP_151114921.1, 225 aa)
- FolB, Dihydroneopterin aldolase (COG1539; EC 4.1.2.25): FRZ61_RS04875 (WP_191909302.1, 144 aa)
- FolK, 7,8-dihydro-6-hydroxymethylpterin-pyrophosphokinase (COG0801; EC 2.7.6.3): FRZ61_RS13515 (WP_151118225.1, 172 aa)
- FolP, Dihydropteroate synthase (COG0294; EC 2.5.1.15): FRZ61_RS19570 (WP_225308908.1, 351 aa)
- FolC, Folylpolyglutamate synthase/Dihydrofolate synthase (COG0285; EC 6.3.2.12;EC 6.3.2.17): FRZ61_RS00985 (WP_151114530.1, 435 aa)
- FolA, Dihydrofolate reductase (COG0262; EC 1.5.1.3): FRZ61_RS02380 (WP_151114796.1, 217 aa)
Not found in this genome: FolE2 (COG1469), NIF3 (COG0327), PhoA (COG1785)
